AGORA2 Methyloversatilis universalis EHg5: Fatty acid biosynthesis
Organism: Methyloversatilis universalis EHg5
3 reactions and 5 genes.
Reactions are grouped by the subsystem they have in other AGORA2 strains.

reaction | equation | compartment | EC | gene rule | PMID
HOPC4OR: 3-Hydroxy-OPC4-CoA :NAD+ Oxidoreductase | 3-Hydroxy-OPC4-CoA + NAD+ <-> 3-Oxo-OPC4-CoA + H+ + NADH | cytoplasm | - | METUNV2_RS0107690 or METUNV2_RS0116315 or WP_018228123.1 or METUNV2_RS0103520 or METUNV2_RS0103505 | -
HOPC6OR: 3-Hydroxy-OPC6-CoA:NAD+ Oxidoreductase | 3-Hydroxy-OPC6-CoA + NAD+ <-> 3-Oxo-OPC6-CoA + H+ + NADH | cytoplasm | - | METUNV2_RS0103505 or WP_018228123.1 or METUNV2_RS0103520 or METUNV2_RS0116315 or METUNV2_RS0107690 | -
HOPC8OR: 3-Hydroxy-OPC8-CoA:NAD+ Oxidoreductase | 3-Hydroxy-OPC8-CoA + NAD+ <-> 3-Oxo-OPC8-CoA + H+ + NADH | cytoplasm | - | METUNV2_RS0107690 or METUNV2_RS0103505 or METUNV2_RS0116315 or WP_018228123.1 or METUNV2_RS0103520 | -